Organism: Capsella grandiflora
Source: CgrandifloraCyc enzyme list, placed on PMN pathways by enzyme name (computationally predicted pathway/genome database)

Steps:
1. β-D-fructofuranose 6-phosphate <=> D-mannopyranose 6-phosphate (EC 5.3.1.8)
   enzyme: mannose-6-phosphate isomerase, encoded by Cagra.3694s0003, Cagra.1194s0046
2. D-mannopyranose 6-phosphate => α-D-mannose 1-phosphate (EC 5.4.2.8)
   enzyme: phosphomannomutase, encoded by Cagra.0147s0063, Cagra.0050s0117, Cagra.6170s0023
3. H+ + α-D-mannose 1-phosphate + GTP => GDP-α-D-mannose + diphosphate (EC 2.7.7.13)
   enzyme: mannose-1-phosphate guanylyltransferase, encoded by Cagra.0402s0037, Cagra.7365s0004, Cagra.0380s0070, Cagra.10445s0017
4. GDP-α-D-mannose <=> GDP-β-L-galactose (EC 5.1.3.18)
   enzyme: GDP-D-mannose:GDP-L-gulose epimerase, encoded by Cagra.15997s0002
5. GDP-β-L-galactose + phosphate => H+ + GDP + β-L-galactose 1-phosphate (EC 2.7.7.69)
   enzyme: GDP-L-galactose phosphorylase, encoded by Cagra.1629s0083, Cagra.1696s0028
6. β-L-galactose 1-phosphate + H2O => L-galactopyranose + phosphate (EC 3.1.3.93)
   enzyme: L-galactose 1-phosphate phosphatase, encoded by Cagra.1194s0016, Cagra.2374s0004
7. L-galactopyranose + NAD+ => H+ + L-galactono-1,4-lactone + NADH (EC 1.1.1.316)
   enzyme: L-galactose dehydrogenase, encoded by Cagra.10221s0010
8. 2 oxidized c-type cytochrome + L-galactono-1,4-lactone => L-ascorbate + 2 reduced c-type cytochrome + 3 H+ (EC 1.3.2.3)
   enzyme: L-galactono-1,4-lactone dehydrogenase, encoded by Cagra.13768s0015

Genes (16): Cagra.3694s0003, Cagra.1194s0046, Cagra.0147s0063, Cagra.0050s0117, Cagra.6170s0023, Cagra.0402s0037, Cagra.7365s0004, Cagra.0380s0070, Cagra.10445s0017, Cagra.15997s0002, Cagra.1629s0083, Cagra.1696s0028, Cagra.1194s0016, Cagra.2374s0004, Cagra.10221s0010, Cagra.13768s0015

The pathway described above is: L-ascorbate biosynthesis I (L-galactose pathway)

Identifier: PWY-882
Synonyms: vitamin C biosynthesis; ascorbic acid biosynthesis; L-ascorbic acid biosynthesis I; Smirnoff-Wheeler pathway
Pathway class: Ascorbate Biosynthesis
Evidence in the reference record: computational

Summary (from the reference record of this pathway):
Ascorbate (vitamin C) is an important antioxidant and an enzyme cofactor. Higher plants and higher animals (but not humans) can synthesize ascorbate. Plants provide the major dietary vitamin C source for humans. The plant ascorbate biosynthesis pathways have only been recently proposed. They differ from what was found in mammals. About the different routes of ascorbate biosynthesis in plants: The existence of alternative routes in plants and the contribution of each route to ascorbate biosynthesis in vivo have been under debate. Wheeler et al originally proposed a so called linear L-galactose pathway (depicted here) that will require PMI (phosphomannose isomerase), PMM (phosphomannomutase) and VTC1 (GDP-D-mannose pyrophosphorylase) among the others [PMID 9620799]. The failure of detecting PMI activity in many plants in the past has prompted the search for alternative routes and the subsequent proposal of the L-gulose pathway (see L-ascorbate biosynthesis II (plants, L-gulose pathway)) [PMID 12954627], VTC2 cycle (see VTC2 cycle) [PMID 17485667], and extended VTC2 cycle (see extended VTC2 cycle) [PMID 17950389]. However, the recent detection of PMI activity in Arabidopsis, the lower ascorbate contents observed in a PMI silencing line of tobacco, and conversely the higher ascorbate contents obtained in a PMI over-expressing line, and the lower ascorbate levels in the Arabidopsis VTC1 mutants all argue in favor of the linear L-galactose pathway (reviewed in [PMID 18824398]). Another controversial is on VTC2/VTC5. Two activities of VTC2 have been reported, GDP-L-galactose phosphorylase and GDP-L-galactose: hexose-1-P guanylyltransferase. One study suggested the major activity of VTC2 being the guanylyltransferase activity [PMID 17485667], whereas another study suggested phosphorylase being the major activity of VTC2 [PMID 17462988]. The guanylyltransferase activity is critical for the VTC2 cycle and the extended VTC2 cycle. Nonetheless, both activities lead to the formation of L-galactose-1-P, an intermediate in the L-galactose pathway. Arabidopsis double mutants of VTC2/VTC5 are seedling lethal, which can be rescued by supplementation with L-galactose [PMID 17877701]. It demonstrates that the L-galactose pathway is a critical source of ascorbate, at least in Arabidopsis. The extended VTC2 cycle, includes an extra yet unidentified enzyme in comparison with the VTC2 cycle. The putative GDP-D-mannose 2"-epimerase catalyzes the reversible conversion of GDP-D-glucose to GDP-D-mannose. GDP-D-glucose, that can be formed by VTC2, strongly inhibits the GDP-D-mannose 3",5"-epimerase, another enzyme in the VTC2 cycle. Thus, the conversion of the "toxic" GDP-D-glucose by the extended VTC2 cycle puts the pathway in favor over the original VTC2 cycle (reviewed in [PMID 17950389]). In addition, the extended VTC2 cycle can make direct use of D-glucose-1-P which is derived from photosynthesis. The intermediate GDP-sugars in ascorbate biosynthesis are also substrates for cell wall polysaccharides and protein glycosylation. Regulation of ascorbate biosynthesis: Ascorabte biosynthesis is regulated at multiple levels (reviewed in [PMID 18824398]). Jasmonates, which have been shown to increase ascorbate levels in Arabidopsis, were found to induce expression of several genes in the ascorbate biosynthesis pathway, including VTC1, GME (GDP-D-mannose 3",5"-epimerase), and VTC2/VTC5. In addition, VTC2/VTC5, VTC4 (L-galactose-1-P phosphatase), and L-galactono-1,4-lactone dehydrogenase which catalyzes the last step of the L-galactose pathway, were shown regulated by light. The enzyme activity of GME was found under feedback inhibition. Feedback inhibition of VTC2, not at the enzyme activity level, were indicated at the transcriptional level. Experiments with Arabidopsis cell suspension culture indicate that the rate limiting step in ascorbate biosynthesis occurs between D-mannose and L-galactose [PMID 10517845, 16413588]. GME possibly catalyzes the rate limiting step in this pathway [PMID 16413588].
